Biosynthesis of various siderophores - Streptomyces griseoaurantiacus
KEGG pathway sgrs00975
Organism: Streptomyces griseoaurantiacus (Prokaryotes > Bacteria > Actinomycetota > Streptomyces)
Derived from the reference map by orthology, which does not show that the pathway is active here.
Only part of this genome's gene assignments is listed here.
Class: Metabolism > Biosynthesis of other secondary metabolites

## Reactions
Links L-Aspartate 4-semialdehyde and L-2,4-Diaminobutanoate. L-Glutamate + L-Aspartate 4-semialdehyde <=> 2-Oxoglutarate + L-2,4-Diaminobutanoate (R06977, EC 2.6.1.76). Catalysed by diaminobutyrate-2-oxoglutarate transaminase: V9K83_07875.
